L-isoleucine biosynthesis in Kineococcus xinjiangensis

Class: Amino-acid biosynthesis. Proteins placed by automatic annotation (unreviewed entries).

Sub-pathway: 2-oxobutanoate from L-threonine
Step 1 of 1: threonine ammonia-lyase (EC 4.3.1.19). Genes: ilvA (CLV92_107149, A0A2S6IKE3)
  L-threonine = 2-oxobutanoate + NH4(+) [RHEA:22108]

Sub-pathway: 2-oxobutanoate from pyruvate
Step 1 of 3: (R)-citramalate synthase (EC 2.3.3.21). Genes: CLV92_101270 (A0A2S6IWN6)
  pyruvate + acetyl-CoA + H2O = (3R)-citramalate + CoA + H(+) [RHEA:19045]

Sub-pathway: L-isoleucine from 2-oxobutanoate
Step 1 of 4: acetolactate synthase (EC 2.2.1.6). Genes: CLV92_101298 (A0A2S6IW61), CLV92_101299 (A0A2S6IWI8)
  2 pyruvate + H(+) = (2S)-2-acetolactate + CO2 [RHEA:25249]
Step 2 of 4: ketol-acid reductoisomerase (NADP(+)) (EC 1.1.1.86); ketol-acid reductoisomerase [NAD(P)(+)] (EC 1.1.1.383). Genes: ilvC (CLV92_101297, A0A2S6IW74)
  (2R)-2,3-dihydroxy-3-methylbutanoate + NADP(+) = (2S)-2-acetolactate + NADPH + H(+) [RHEA:22068]
  (2R,3R)-2,3-dihydroxy-3-methylpentanoate + NADP(+) = (S)-2-ethyl-2-hydroxy-3-oxobutanoate + NADPH + H(+) [RHEA:13493]
Step 3 of 4: dihydroxy-acid dehydratase (EC 4.2.1.9). Genes: ilvD (CLV92_101300, A0A2S6IWR7)
  (2R)-2,3-dihydroxy-3-methylbutanoate = 3-methyl-2-oxobutanoate + H2O [RHEA:24809]
  (2R,3R)-2,3-dihydroxy-3-methylpentanoate = (S)-3-methyl-2-oxopentanoate + H2O [RHEA:27694]
Step 4 of 4: branched-chain-amino-acid transaminase (EC 2.6.1.42). Genes: CLV92_101271 (A0A2S6IW35)
  L-isoleucine + 2-oxoglutarate = (S)-3-methyl-2-oxopentanoate + L-glutamate [RHEA:24801]
  L-valine + 2-oxoglutarate = 3-methyl-2-oxobutanoate + L-glutamate [RHEA:24813]
  L-leucine + 2-oxoglutarate = 4-methyl-2-oxopentanoate + L-glutamate [RHEA:18321]
